Organism: Daucus carota
Source: MapMan bin assignment (PLAZA 5.0)

Medium-chain acyl-ACP synthetase (1):
DCAR_026665

MapMan bin: Lipid metabolism > fatty acid biosynthesis > plastidial fatty acid synthase (ptFAS) system > elongation of exogenous fatty acid chains
Identifier: 5.1.4.6
Parent bin: Lipid metabolism > fatty acid biosynthesis > plastidial fatty acid synthase (ptFAS) system
Child terms with annotated genes: Lipid metabolism > fatty acid biosynthesis > plastidial fatty acid synthase (ptFAS) system > elongation of exogenous fatty acid chains > medium-chain acyl-ACP synthetase (1)
